Pathway: Glyoxylate and dicarboxylate metabolism - Erwinia sp. E602
KEGG pathway erwe00630
Organism: Erwinia sp. E602 (Prokaryotes > Bacteria > Enterobacteria > Erwinia)
Genes are placed on KEGG's reference pathway by orthology. The organism may not use every step.
Class: Metabolism > Carbohydrate metabolism

Glyoxylate cycle (module M00012, complete in this genome)
1) Acetyl-CoA + Oxaloacetate <=> Citrate. Citrate + CoA <=> Acetyl-CoA + H2O + Oxaloacetate (R00351, EC 2.3.3.1). Catalysed by citrate synthase: GKQ23_17360.
2) Citrate <=> cis-Aconitate. Citrate <=> cis-Aconitate + H2O (R01325, EC 4.2.1.3). Catalysed by aconitate hydratase 2 / 2-methylisocitrate dehydratase: acnB (GKQ23_19685); aconitate hydratase A / 2-methylisocitrate dehydratase: acnA (GKQ23_12795).
3) cis-Aconitate <=> Isocitrate. Isocitrate <=> cis-Aconitate + H2O (R01900, EC 4.2.1.3). Catalysed by aconitate hydratase 2 / 2-methylisocitrate dehydratase: acnB; aconitate hydratase A / 2-methylisocitrate dehydratase: acnA.
4) Isocitrate => Glyoxylate. Isocitrate <=> Succinate + Glyoxylate (R00479, EC 4.1.3.1). Catalysed by isocitrate/methylisocitrate lyase: aceA (GKQ23_22045).
5) Acetyl-CoA + Glyoxylate <=> (S)-Malate. (S)-Malate + CoA <=> Acetyl-CoA + H2O + Glyoxylate (R00472, EC 2.3.3.9). Catalysed by malate synthase: aceB (GKQ23_22050).
6) (S)-Malate <=> Oxaloacetate. (S)-Malate + NAD+ <=> Oxaloacetate + NADH + H+ (R00342, EC 1.1.1.37). Catalysed by malate dehydrogenase: mdh (GKQ23_03595).

Further reactions
Acetyl-CoA => Acetoacetyl-CoA. 2 Acetyl-CoA <=> CoA + Acetoacetyl-CoA (R00238, EC 2.3.1.9). Catalysed by acetyl-CoA C-acetyltransferase: GKQ23_19700, GKQ23_21860.
2-Phosphoglycolate => Glycolate. 2-Phosphoglycolate + H2O <=> Glycolate + Orthophosphate (R01334, EC 3.1.3.18). Catalysed by phosphoglycolate phosphatase: GKQ23_02885.
Hydrogen peroxide => Oxygen. 2 Hydrogen peroxide <=> Oxygen + 2 H2O (R00009, EC 1.11.1.6). Catalysed by catalase: GKQ23_00935.
Glyoxylate + L-Glutamate => 2-Oxoglutarate + Glycine. Glycine + 2-Oxoglutarate <=> Glyoxylate + L-Glutamate (R00372, EC 2.6.1.-). Catalysed by 2-aminoadipate transaminase: GKQ23_11405.
Glyoxylate => Glycine. L-Alanine + Glyoxylate <=> Pyruvate + Glycine (R00369, EC 2.6.1.-). Catalysed by 2-aminoadipate transaminase: GKQ23_11405.
Glycine => L-Serine. 5,10-Methylenetetrahydrofolate + Glycine + H2O <=> Tetrahydrofolate + L-Serine (R00945, EC 2.1.2.1). Catalysed by glycine hydroxymethyltransferase: GKQ23_06910.
Hydroxypyruvate => D-Glycerate. D-Glycerate + NAD+ <=> Hydroxypyruvate + NADH + H+ (R01388, EC 1.1.1.81). Catalysed by glyoxylate/hydroxypyruvate/2-ketogluconate reductase: ghrB (GKQ23_01490); glyoxylate/hydroxypyruvate reductase: GKQ23_09820, ghrA (GKQ23_14510).
Hydroxypyruvate => D-Glycerate. D-Glycerate + NADP+ <=> Hydroxypyruvate + NADPH + H+ (R01392, EC 1.1.1.79, 1.1.1.81). Catalysed by glyoxylate/hydroxypyruvate/2-ketogluconate reductase: ghrB; glyoxylate/hydroxypyruvate reductase: GKQ23_09820, ghrA.
Glycine => Ammonia. Glycine + Tetrahydrofolate + NAD+ <=> 5,10-Methylenetetrahydrofolate + Ammonia + CO2 + NADH + H+ (R01221, EC 1.4.1.27). Catalysed by glycine cleavage system P protein (glycine dehydrogenase): gcvP (GKQ23_05340); dihydrolipoyl dehydrogenase: lpdA (GKQ23_19740); glycine cleavage system T protein (aminomethyltransferase): gcvT (GKQ23_05330); glycine cleavage system H protein: gcvH (GKQ23_05335).
Glycolaldehyde <=> Glycolate. Glycolaldehyde + NAD+ + H2O <=> Glycolate + NADH + H+ (R01333, EC 1.2.1.21). Catalysed by lactaldehyde dehydrogenase / glycolaldehyde dehydrogenase: aldA (GKQ23_12345).
Glycolate <=> Glyoxylate. Glycolate + NADP+ <=> Glyoxylate + NADPH + H+ (R00465, EC 1.1.1.79). Catalysed by glyoxylate/hydroxypyruvate/2-ketogluconate reductase: ghrB; glyoxylate/hydroxypyruvate reductase: GKQ23_09820, ghrA.
L-Glutamate => L-Glutamine. ATP + L-Glutamate + Ammonia <=> ADP + Orthophosphate + L-Glutamine (R00253, EC 6.3.1.2). Catalysed by glutamine synthetase: GKQ23_23285.
Hydroxypyruvate <=> 2-Hydroxy-3-oxopropanoate (R01394, EC 5.3.1.22). Catalysed by hydroxypyruvate isomerase: GKQ23_02375.
D-Glycerate <=> 2-Hydroxy-3-oxopropanoate. D-Glycerate + NAD+ <=> 2-Hydroxy-3-oxopropanoate + NADH + H+ (R01745, EC 1.1.1.60). Catalysed by 2-hydroxy-3-oxopropionate reductase: GKQ23_09370.
D-Glycerate <=> 2-Hydroxy-3-oxopropanoate. D-Glycerate + NADP+ <=> 2-Hydroxy-3-oxopropanoate + NADPH + H+ (R01747, EC 1.1.1.60). Catalysed by 2-hydroxy-3-oxopropionate reductase: GKQ23_09370.
D-Glycerate => 2-Phospho-D-glycerate. D-Glycerate + ATP <=> 2-Phospho-D-glycerate + ADP (R08572, EC 2.7.1.165). Catalysed by glycerate 2-kinase: GKQ23_00385, GKQ23_21445.
Acetate => Acetyl-CoA. ATP + Acetate + CoA <=> AMP + Diphosphate + Acetyl-CoA (R00235, EC 6.2.1.1). Catalysed by acetyl-CoA synthetase: acs (GKQ23_21670).
4-Hydroxy-2-oxoglutarate <=> Pyruvate + Glyoxylate (R00470, EC 4.1.3.42). Catalysed by 2-dehydro-3-deoxyphosphogluconate aldolase / (4S)-4-hydroxy-2-oxoglutarate aldolase: eda (GKQ23_14060).
N-Formylderivatives => Formate. N-Formyl-L-glutamate + H2O <=> Formate + L-Glutamate (R00525, EC 3.5.1.68). Catalysed by N-formylglutamate deformylase: hutG (GKQ23_16695).
N-Formylderivatives => Formate. 10-Formyltetrahydrofolate + H2O <=> Formate + Tetrahydrofolate (R00944, EC 3.5.1.10). Catalysed by formyltetrahydrofolate deformylase: purU (GKQ23_13350).
meso-Tartaric acid <=> 2-Hydroxy-3-oxosuccinate. meso-Tartaric acid + NAD+ <=> 2-Hydroxy-3-oxosuccinate + NADH + H+ (R02545, EC 1.1.1.93). Catalysed by tartrate dehydrogenase/decarboxylase / D-malate dehydrogenase: GKQ23_04245, GKQ23_21450.
(R,R)-Tartaric acid <=> 2-Hydroxy-3-oxosuccinate. (R,R)-Tartaric acid + NAD+ <=> 2-Hydroxy-3-oxosuccinate + NADH + H+ (R06180, EC 1.1.1.93). Catalysed by tartrate dehydrogenase/decarboxylase / D-malate dehydrogenase: GKQ23_04245, GKQ23_21450.

Modules complete in this genome
Glyoxylate cycle (M00012)
Glycine cleavage system (M00621)
